Pathway: Glycolysis / Gluconeogenesis - Mesoflavibacter sp. HG96
KEGG pathway mesq00010
Organism: Mesoflavibacter sp. HG96 (Prokaryotes > Bacteria > Bacteroidota > Mesoflavibacter)
Genes are placed on KEGG's reference pathway by orthology. The organism may not use every step.
Only part of this genome's gene assignments is listed here.
Class: Metabolism > Carbohydrate metabolism

[Gluconeogenesis, oxaloacetate => fructose-6P (module M00003, complete in this genome)]
1) Oxaloacetate => Phosphoenolpyruvate. ATP + Oxaloacetate <=> ADP + Phosphoenolpyruvate + CO2 (R00341, EC 4.1.1.49). Catalysed by phosphoenolpyruvate carboxykinase (ATP): C7H62_0814.
2) Phosphoenolpyruvate <=> 2-Phospho-D-glycerate. 2-Phospho-D-glycerate <=> Phosphoenolpyruvate + H2O (R00658, EC 4.2.1.11). Catalysed by enolase 1/2/3: C7H62_1704.
3) 2-Phospho-D-glycerate <=> 3-Phospho-D-glycerate (R01518, EC 5.4.2.12). Catalysed by 2,3-bisphosphoglycerate-independent phosphoglycerate mutase: C7H62_0431.
4) 3-Phospho-D-glycerate <=> 3-Phospho-D-glyceroyl phosphate. ATP + 3-Phospho-D-glycerate <=> ADP + 3-Phospho-D-glyceroyl phosphate (R01512, EC 2.7.2.3). Catalysed by phosphoglycerate kinase: C7H62_1087.
5) 3-Phospho-D-glyceroyl phosphate <=> D-Glyceraldehyde 3-phosphate. D-Glyceraldehyde 3-phosphate + Orthophosphate + NAD+ <=> 3-Phospho-D-glyceroyl phosphate + NADH + H+ (R01061, EC 1.2.1.12). Catalysed by glyceraldehyde 3-phosphate dehydrogenase (phosphorylating): C7H62_0010, C7H62_1617, C7H62_2395.
6) D-Glyceraldehyde 3-phosphate <=> Glycerone phosphate (R01015, EC 5.3.1.1). Catalysed by triosephosphate isomerase (TIM): C7H62_1758.
7) Glycerone phosphate + D-Glyceraldehyde 3-phosphate <=> D-Fructose 1,6-bisphosphate. D-Fructose 1,6-bisphosphate <=> Glycerone phosphate + D-Glyceraldehyde 3-phosphate (R01068, EC 4.1.2.13). Catalysed by fructose-bisphosphate aldolase, class II: C7H62_0646.
8) D-Fructose 1,6-bisphosphate => D-Fructose 6-phosphate. D-Fructose 1,6-bisphosphate + H2O <=> D-Fructose 6-phosphate + Orthophosphate (R00762, EC 3.1.3.11). Catalysed by fructose-1,6-bisphosphatase I: C7H62_1328.

[Pyruvate oxidation, pyruvate => acetyl-CoA (module M00307, complete in this genome)]
1) Pyruvate + Thiamin diphosphate => 2-(alpha-Hydroxyethyl)thiamine diphosphate. Pyruvate + Thiamin diphosphate <=> 2-(alpha-Hydroxyethyl)thiamine diphosphate + CO2 (R00014, EC 1.2.4.1). Catalysed by pyruvate dehydrogenase E1 component subunit alpha: C7H62_0380; pyruvate dehydrogenase E1 component subunit beta: C7H62_1512.
2) 2-(alpha-Hydroxyethyl)thiamine diphosphate + Enzyme N6-(lipoyl)lysine <=> [Dihydrolipoyllysine-residue acetyltransferase] S-acetyldihydrolipoyllysine + Thiamin diphosphate (R03270, EC 1.2.4.1). Catalysed by pyruvate dehydrogenase E1 component subunit alpha: C7H62_0380; pyruvate dehydrogenase E1 component subunit beta: C7H62_1512.
3) [Dihydrolipoyllysine-residue acetyltransferase] S-acetyldihydrolipoyllysine <=> Acetyl-CoA + Enzyme N6-(dihydrolipoyl)lysine. Acetyl-CoA + Enzyme N6-(dihydrolipoyl)lysine <=> CoA + [Dihydrolipoyllysine-residue acetyltransferase] S-acetyldihydrolipoyllysine (R02569, EC 2.3.1.12). Catalysed by pyruvate dehydrogenase E2 component (dihydrolipoyllysine-residue acetyltransferase): C7H62_0379.
- Alternative to steps 1-3: Pyruvate => Acetyl-CoA. Pyruvate + CoA + NAD+ <=> Acetyl-CoA + CO2 + NADH + H+ (R00209, EC 1.2.1.104). Catalysed by pyruvate dehydrogenase E1 component subunit alpha: C7H62_0380; pyruvate dehydrogenase E1 component subunit beta: C7H62_1512; dihydrolipoyl dehydrogenase: C7H62_2287, C7H62_2647; pyruvate dehydrogenase E2 component (dihydrolipoyllysine-residue acetyltransferase): C7H62_0379.
4) Enzyme N6-(dihydrolipoyl)lysine <=> Enzyme N6-(lipoyl)lysine. Enzyme N6-(dihydrolipoyl)lysine + NAD+ <=> Enzyme N6-(lipoyl)lysine + NADH + H+ (R07618, EC 1.8.1.4). Catalysed by dihydrolipoyl dehydrogenase: C7H62_2287, C7H62_2647.

[Glycolysis (Embden-Meyerhof pathway), glucose => pyruvate (module M00001, partly present)]
1) alpha-D-Glucose => alpha-D-Glucose 6-phosphate. Reaction R01786 or R02189 or R09085.
2) alpha-D-Glucose 6-phosphate <=> D-Fructose 6-phosphate (R13199, EC 5.3.1.9). Catalysed by glucose-6-phosphate isomerase: C7H62_1301.
3) D-Fructose 6-phosphate => D-Fructose 1,6-bisphosphate. ATP + D-Fructose 6-phosphate <=> ADP + D-Fructose 1,6-bisphosphate (R00756, EC 2.7.1.11). Catalysed by 6-phosphofructokinase 1: C7H62_2394.
4) D-Fructose 1,6-bisphosphate <=> Glycerone phosphate + D-Glyceraldehyde 3-phosphate. Reaction R01068 (C7H62_0646), as in step 7 of module M00003.
5) Glycerone phosphate <=> D-Glyceraldehyde 3-phosphate. Reaction R01015 (C7H62_1758), as in step 6 of module M00003.
6) D-Glyceraldehyde 3-phosphate <=> 3-Phospho-D-glyceroyl phosphate. Reaction R01061 (C7H62_0010, C7H62_1617, C7H62_2395), as in step 5 of module M00003.
7) 3-Phospho-D-glyceroyl phosphate <=> 3-Phospho-D-glycerate. Reaction R01512 (C7H62_1087), as in step 4 of module M00003.
8) 3-Phospho-D-glycerate <=> 2-Phospho-D-glycerate. Reaction R01518 (C7H62_0431), as in step 3 of module M00003.
9) 2-Phospho-D-glycerate <=> Phosphoenolpyruvate. Reaction R00658 (C7H62_1704), as in step 2 of module M00003.
10) Phosphoenolpyruvate => Pyruvate. ATP + Pyruvate <=> ADP + Phosphoenolpyruvate (R00200, EC 2.7.1.40). Catalysed by pyruvate kinase: C7H62_1186.

[Further reactions]
- alpha-D-Glucose 6-phosphate <=> beta-D-Glucose 6-phosphate (R02739, EC 5.3.1.9). Catalysed by glucose-6-phosphate isomerase: C7H62_1301.
- alpha-D-Glucose 6-phosphate <=> beta-D-Fructose 6-phosphate (R02740, EC 5.3.1.9). Catalysed by glucose-6-phosphate isomerase: C7H62_1301.
- Pyruvate <=> Phosphoenolpyruvate. ATP + Pyruvate + H2O <=> AMP + Phosphoenolpyruvate + Orthophosphate (R00199, EC 2.7.9.2). Catalysed by pyruvate, water dikinase: C7H62_2449.
- Acetate => Acetyl-CoA. ATP + Acetate + CoA <=> AMP + Diphosphate + Acetyl-CoA (R00235, EC 6.2.1.1). Catalysed by acetyl-CoA synthetase: C7H62_2227.
- Acetaldehyde <=> Acetate. Acetaldehyde + NAD+ + H2O <=> Acetate + NADH + H+ (R00710, EC 1.2.1.3). Catalysed by aldehyde dehydrogenase (NAD+): C7H62_2624.
- Acetaldehyde <=> Acetate. Acetaldehyde + NADP+ + H2O <=> Acetate + NADPH + H+ (R00711, EC 1.2.1.-). Catalysed by aldehyde dehydrogenase: C7H62_2216.
- Ethanol <=> Acetaldehyde. Ethanol + NADP+ <=> Acetaldehyde + NADPH + H+ (R00746, EC 1.1.1.2). Catalysed by alcohol/geraniol dehydrogenase (NADP+): C7H62_2232.
- D-Glucose 1-phosphate => alpha-D-Glucose. D-Glucose 1-phosphate + H2O <=> alpha-D-Glucose + Orthophosphate (R00947, EC 3.1.3.10). Catalysed by glucose-1-phosphatase: C7H62_2727.
- D-Glucose 1-phosphate <=> alpha-D-Glucose 6-phosphate (R00959, EC 5.4.2.2). Catalysed by phosphoglucomutase: C7H62_0113.

[Modules complete in this genome]
- Glycolysis, core module involving three-carbon compounds (M00002)
- Gluconeogenesis, oxaloacetate => fructose-6P (M00003)
- Pyruvate oxidation, pyruvate => acetyl-CoA (M00307)
